Hist1h2af
Organism: Mus musculus (translated from human by orthology)
Evidence: text mining, prediction, high-throughput screens or automatic expansion of pathway diagrams; not curated as such by hand
Identifier: Q8CGP5
Protein name: Histone H2A type 1-F

Text-mined or predicted regulation:
1. Dbi (Acyl-CoA-binding protein) acts on Hist1h2af [REACH; PMID 21501031, 25590866, 25849309, 28870132]
2. Ccdc6 (Coiled-coil domain-containing protein 6) acts on Hist1h2af [REACH; PMID 22655027, 24059746, 25970781]
3. Hmga2 (High mobility group protein HMGI-C) acts on Hist1h2af [REACH, Sparser; PMID 17222355, 26045162, 29914080]
4. Aurkb (Aurora kinase B) acts on Hist1h2af [REACH, RLIMS-P, Sparser; PMID 27389782, 31982864]
5. Pbk (Lymphokine-activated killer T-cell-originated protein kinase) acts on Hist1h2af [REACH, RLIMS-P, Sparser; PMID 27016423, 28404919]
6. Suv39h2 acts on Hist1h2af [REACH; PMID 25487737, 26500027]
7. Tp53 (Cellular tumor antigen p53) acts on Hist1h2af [REACH; PMID 15177039, 24413150]
8. Apc acts on Hist1h2af [RLIMS-P; PMID 18454178]
9. Chek2 (Serine/threonine-protein kinase Chk2) acts on Hist1h2af [REACH; PMID 26633535]
10. Egf (Pro-epidermal growth factor) acts on Hist1h2af [RLIMS-P, Sparser; PMID 21224359]
11. Eln (Elastin) acts on Hist1h2af [Sparser; PMID 23772364]
12. Ets2 (Protein C-ets-2) acts on Hist1h2af [REACH, Sparser; PMID 22247964]
13. Fbp1 (Fructose-1,6-bisphosphatase 1) acts on Hist1h2af [REACH; PMID 29312595]
14. Fn1 (Fibronectin) acts on Hist1h2af [REACH; PMID 21567080]
15. Fos (Protein c-Fos) acts on Hist1h2af [REACH; PMID 33256213]
16. Igbp1 (Immunoglobulin-binding protein 1) acts on Hist1h2af [Sparser; PMID 33737606]
17. Itga4 acts on Hist1h2af [Sparser; PMID 33737606]
18. Mycn (N-myc proto-oncogene protein) acts on Hist1h2af [REACH; PMID 26068589]
19. Prkca acts on Hist1h2af [NetworKIN; PMID 17570479]
20. Prkg1 (cGMP-dependent protein kinase 1) acts on Hist1h2af [NetworKIN; PMID 17570479]
21. Rad51c (DNA repair protein RAD51 homolog 3) acts on Hist1h2af [Reactome; PMID 17312021]
22. Ran (GTP-binding nuclear protein Ran) acts on Hist1h2af [REACH; PMID 26864624]
23. Rpa2 (Replication protein A 32 kDa subunit) acts on Hist1h2af [REACH; PMID 26183880]
24. Sirt1 (NAD-dependent protein deacetylase sirtuin-1) acts on Hist1h2af [REACH; PMID 35258628]
25. Slk (STE20-like serine/threonine-protein kinase) acts on Hist1h2af [REACH; PMID 26941327]
26. Thg1l (Probable tRNA(His) guanylyltransferase) acts on Hist1h2af [Sparser; PMID 26552700]
27. Timm8a1 (Mitochondrial import inner membrane translocase subunit Tim8 A) acts on Hist1h2af [REACH, Sparser; PMID 27558312]
28. Tlk2 (Serine/threonine-protein kinase tousled-like 2) acts on Hist1h2af [REACH; PMID 30101194]
29. Tnfsf10 (Tumor necrosis factor ligand superfamily member 10) acts on Hist1h2af [REACH, Sparser; PMID 25277183]
30. Trim28 (Transcription intermediary factor 1-beta) acts on Hist1h2af [REACH; PMID 26864624]
31. Wipf2 (WAS/WASL-interacting protein family member 2) acts on Hist1h2af [REACH; PMID 23240041]
32. Signalling regulators without a cited paper, each acts on Hist1h2af: Eya4 [Reactome]
33. E2f1 (Transcription factor E2F1) induces transcription of Hist1h2af [GEREDB, JASPAR, PAZAR, ReMap, RegNetwork, TFactS, TRED, DoRothEA confidence D; PMID 8628255, 7642525]
34. Tbp (TATA-box-binding protein) induces transcription of Hist1h2af [ENCODE-proximal, ExTRI, PAZAR, DoRothEA confidence D; PMID 9679659, 7642525]
35. Esr1 (Estrogen receptor) regulates transcription of Hist1h2af [HTRIdb, PAZAR, DoRothEA confidence D; PMID 18414489]
36. Fos (Protein c-Fos) regulates transcription of Hist1h2af [ENCODE-proximal, PAZAR, DoRothEA confidence D; PMID 20139302]
37. Lef1 (Lymphoid enhancer-binding factor 1) induces transcription of Hist1h2af [ExTRI; PMID 22431734]
38. Litaf (Lipopolysaccharide-induced tumor necrosis factor-alpha factor homolog) induces transcription of Hist1h2af [ExTRI; PMID 8645173]
39. Mafk (Transcription factor MafK) induces transcription of Hist1h2af [ENCODE-distal, ENCODE-proximal, ExTRI; PMID 16024922]
40. Transcription factors without a cited paper, each regulates transcription of Hist1h2af: Bcl3, Bclaf1, Bdp1, Gata1, Gtf2b, Gtf2f1, Kat2a, Mxi1, Nelfe, Nfkb1, Nfya, Nfyb, Nr3c1, Polr3a, Sin3a, Sirt6, Smarca4, Srebf1, Taf7, Tal1, Tcf12, Trim28, Yy1 [ENCODE-proximal]; Cebpa, Egr1, Foxp1, Gata3, Stat1, Tfap2c, Vdr, Znf263 [PAZAR, DoRothEA confidence D]; Cebpb, Ep300, Jun, Jund, Maff, Sp1 [ENCODE-distal, ENCODE-proximal]; Cebpd, Mybl2, Sp4, Thap1, Zbtb33, Zfx [ReMap, DoRothEA confidence D]; Ctcf [ENCODE-distal, ENCODE-proximal, PAZAR, DoRothEA confidence D]; E2f2 [RegNetwork, TRED, DoRothEA confidence D]; Ets1 [ENCODE-proximal, PAZAR, ReMap, DoRothEA confidence D]; Fosl2, Foxa2, Hdac2, Hnf4g, Rad21, Rxra, Srf, Tcf4, Usf1 [ENCODE-distal]; Foxa1 [ENCODE-distal, HOCOMOCO, JASPAR, PAZAR, DoRothEA confidence C]; Foxm1 [HOCOMOCO, ReMap, DoRothEA confidence C]; Gata2 [ENCODE-proximal, PAZAR, DoRothEA confidence D]; Hnf4a [ENCODE-distal, PAZAR, DoRothEA confidence D]; Irf3 [ENCODE-proximal, ReMap, DoRothEA confidence D]